# Protein homeostasis > protein quality control > ER Quality Control (ERQC) machinery > BiP chaperone system > ERdj3B-BiP-SDF2 chaperone complex > component SDF2

Organism: Physcomitrium patens
Source: MapMan bin assignment (PLAZA 5.0)

Genes assigned to this bin (3):
- LOC112289690 (stromal cell-derived factor 2-like protein)
- LOC112286411 (stromal cell-derived factor 2-like protein)
- LOC112280812 (stromal cell-derived factor 2-like protein)

Identifier: 19.1.1.2.1.3
Parent bin: Protein homeostasis > protein quality control > ER Quality Control (ERQC) machinery > BiP chaperone system > ERdj3B-BiP-SDF2 chaperone complex
